Organism: Triticum dicoccoides

Inferred computationally, by protein orthology, from the curated rice pathway; names of forms and residue numbers follow that pathway's proteins.

Steps (the source gives no order):

Step 1. MSP1-TPD1A complex formation
Equation: Homologues of MSP1 + Homologues of TPD1A → MSP1-TPD1A receptor complex
Location: plasma membrane
Where:
  Homologues of MSP1 = any of LOC119278119, LOC119270071
  Homologues of TPD1A = any of TRIDC1AG013580, TRIDC1BG020810
  MSP1-TPD1A receptor complex = complex of Homologues of MSP1, Homologues of TPD1A

Step 2. TDR1-TIP2 complex formation
Equation: Homologues of TDR1 + Homologues of TIP2 → TDR-TIP2 complex
Location: nucleoplasm
Negative regulators: Homologues of EAT1
Where:
  Homologues of TDR1 = any of LOC119318956, LOC119324315, LOC119324913, LOC119318819
  Homologues of TIP2 = any of LOC119330996, LOC119340364
  TDR-TIP2 complex = complex of Homologues of TDR1, Homologues of TIP2
  Homologues of EAT1 = any of LOC119356345, LOC119365519

Step 3. Localization of C6
Outputs: Homologues of C6
Location: extracellular region
Where:
  Homologues of C6 = any of LOC119324113, LOC119320894, TRIDC6AG012670, LOC119315018

Step 4. Localization of CP1
Outputs: Homologues of CP1
Location: extracellular region
Where:
  Homologues of CP1 = any of LOC119366290, LOC119352344, TRIDC7AG034450, LOC119366294, TRIDC2AG076320

Step 5. Localization of DEX1
Outputs: Homologues of DEX1
Location: endoplasmic reticulum membrane
Where:
  Homologues of DEX1 = any of LOC119303892, LOC119312587

Step 6. Localization of DPW
Outputs: Homologues of DPW
Location: plastid
Where:
  Homologues of DPW = any of LOC119284634, TRIDC4BG048800

Step 7. Localization of RAFTIN
Outputs: Homologues of RAFTIN
Location: COPII-coated ER to Golgi transport vesicle
Where:
  Homologues of RAFTIN = any of LOC119329004, LOC119336776

Members (27): LOC119270071, LOC119278119, LOC119284634, LOC119303892, LOC119312587, LOC119315018, LOC119318819, LOC119318956, LOC119320894, LOC119324113, LOC119324315, LOC119324913, LOC119329004, LOC119330996, LOC119336776, LOC119340364, LOC119352344, LOC119356345, LOC119365519, LOC119366290, LOC119366294, TRIDC1AG013580, TRIDC1BG020810, TRIDC2AG076320, TRIDC4BG048800, TRIDC6AG012670, TRIDC7AG034450

Pathway: Anther and pollen development
Plant Reactome R-TDI-8986768; GO: anther development (GO:0048653)

Part of: Reproductive structure development